A KEGG organism pathway
Organism: Trichophyton benhamiae (Eukaryotes > Fungi > Ascomycetes > Eurotiomycetes)
Derived from the reference map by orthology, which does not show that the pathway is active here.

## Reaction sequence 1 (genes listed for only part of it)
(1) 4-Hydroxybenzoate + all-trans-Polyprenyl diphosphate => 4-Hydroxy-3-polyprenylbenzoate. all-trans-Polyprenyl diphosphate + 4-Hydroxybenzoate <=> 4-Hydroxy-3-polyprenylbenzoate + Diphosphate (R05000, EC 2.5.1.39). Catalysed by 4-hydroxybenzoate polyprenyltransferase: ARB_02651.
(2) 4-Hydroxy-3-polyprenylbenzoate => 3,4-Dihydroxy-5-polyprenylbenzoate. 4-Hydroxy-3-polyprenylbenzoate + 2 Reduced [2Fe-2S] ferredoxin + Oxygen + 2 H+ <=> 3,4-Dihydroxy-5-polyprenylbenzoate + 2 Oxidized [2Fe-2S] ferredoxin + H2O (R08770, EC 1.14.15.45). Catalysed by 4-hydroxy-3-polyprenylbenzoate 5-hydroxylase / 2-methoxy-6-polyprenylphenol 4-hydroxylase: ARB_00134.
(3) 3,4-Dihydroxy-5-polyprenylbenzoate => 3-Methoxy-4-hydroxy-5-polyprenylbenzoate. 3,4-Dihydroxy-5-polyprenylbenzoate + S-Adenosyl-L-methionine <=> 3-Methoxy-4-hydroxy-5-polyprenylbenzoate + S-Adenosyl-L-homocysteine (R08771, EC 2.1.1.114). Catalysed by polyprenyldihydroxybenzoate methyltransferase / 3-demethylubiquinol 3-O-methyltransferase: ARB_03737.
(4) 3-Methoxy-4-hydroxy-5-polyprenylbenzoate => 2-Polyprenyl-6-methoxyphenol. 3-Methoxy-4-hydroxy-5-polyprenylbenzoate <=> 2-Polyprenyl-6-methoxyphenol + CO2 (R08772, EC 4.1.1.130). Catalysed by 4-hydroxy-3-methoxy-5-polyprenylbenzoate decarboxylase: ARB_07295.
(5) 2-Polyprenyl-6-methoxyphenol => 2-Methoxy-6-all-trans-polyprenyl-1,4-benzoquinol. 2-Polyprenyl-6-methoxyphenol + 2 Reduced [2Fe-2S] ferredoxin + Oxygen + 2 H+ <=> 2-Methoxy-6-all-trans-polyprenyl-1,4-benzoquinol + 2 Oxidized [2Fe-2S] ferredoxin + H2O (R13426, EC 1.14.15.46). Catalysed by 4-hydroxy-3-polyprenylbenzoate 5-hydroxylase / 2-methoxy-6-polyprenylphenol 4-hydroxylase: ARB_00134.
(6) 2-Methoxy-6-all-trans-polyprenyl-1,4-benzoquinol => 5-Methoxy-2-methyl-3-(all-trans-polyprenyl)benzene-1,4-diol. S-Adenosyl-L-methionine + 2-Methoxy-6-all-trans-polyprenyl-1,4-benzoquinol <=> S-Adenosyl-L-homocysteine + 5-Methoxy-2-methyl-3-(all-trans-polyprenyl)benzene-1,4-diol (R09737, EC 2.1.1.201). Catalysed by 2-methoxy-6-polyprenyl-1,4-benzoquinol methylase: ARB_01967.
(7) 5-Methoxy-2-methyl-3-(all-trans-polyprenyl)benzene-1,4-diol <=> 2-Polyprenyl-3-methyl-6-methoxy-1,4-benzoquinone. Reaction R13456. No gene is listed for this step.
(8) 2-Polyprenyl-3-methyl-6-methoxy-1,4-benzoquinone => 2-Polyprenyl-3-methyl-5-hydroxy-6-methoxy-1,4-benzoquinone. 2-Polyprenyl-3-methyl-6-methoxy-1,4-benzoquinone + NADH + Oxygen <=> 2-Polyprenyl-3-methyl-5-hydroxy-6-methoxy-1,4-benzoquinone + NAD+ + H2O (R13408, EC 1.14.13.253). Catalysed by 3-demethoxyubiquinone 3-hydroxylase (NADH): ARB_02484.
(9) 2-Polyprenyl-3-methyl-5-hydroxy-6-methoxy-1,4-benzoquinone <=> Ubiquinone. 2-Polyprenyl-3-methyl-5-hydroxy-6-methoxy-1,4-benzoquinone + S-Adenosyl-L-methionine <=> Ubiquinone + S-Adenosyl-L-homocysteine (R08781, EC 2.1.1.64). Catalysed by polyprenyldihydroxybenzoate methyltransferase / 3-demethylubiquinol 3-O-methyltransferase: ARB_03737.

## Further reactions
5-Methoxy-2-methyl-3-(all-trans-polyprenyl)benzene-1,4-diol => 3-Demethylubiquinol. 5-Methoxy-2-methyl-3-(all-trans-polyprenyl)benzene-1,4-diol + Reduced acceptor + Oxygen <=> 3-Demethylubiquinol + Acceptor + H2O (R12067, EC 1.14.99.60). Catalysed by 3-demethoxyubiquinol 3-hydroxylase: ARB_02484.
Phylloquinone => Phylloquinol. Phylloquinone + NADH + H+ <=> Phylloquinol + NAD+ (R03816, EC 1.6.5.2). Catalysed by NAD(P)H dehydrogenase (quinone): ARB_00325.
Links 2-Polyprenyl-3-methyl-6-methoxy-1,4-benzoquinone and 2-Polyprenyl-3-methyl-5-hydroxy-6-methoxy-1,4-benzoquinone. 2-Polyprenyl-3-methyl-6-methoxy-1,4-benzoquinone + Reduced acceptor + Oxygen <=> 2-Polyprenyl-3-methyl-5-hydroxy-6-methoxy-1,4-benzoquinone + Acceptor + H2O (R08775, EC 1.14.13.-). Catalysed by 3-demethoxyubiquinol 3-hydroxylase: ARB_02484.
Menaquinone => Menaquinol. Menaquinone + H+ + NADH <=> Menaquinol + NAD+ (R02964, EC 1.6.5.2). Catalysed by NAD(P)H dehydrogenase (quinone): ARB_00325.
L-Tyrosine => 3-(4-Hydroxyphenyl)pyruvate. L-Tyrosine + 2-Oxoglutarate <=> 3-(4-Hydroxyphenyl)pyruvate + L-Glutamate (R00734, EC 2.6.1.5, 2.6.1.57). Catalysed by aromatic amino acid aminotransferase I / 2-aminoadipate transaminase: ARB_01306.
3-(4-Hydroxyphenyl)pyruvate => Homogentisate. 3-(4-Hydroxyphenyl)pyruvate + Oxygen <=> Homogentisate + CO2 (R02521, EC 1.13.11.27). Catalysed by 4-hydroxyphenylpyruvate dioxygenase: ARB_01938, ARB_02257.
4-Coumarate => p-Coumaroyl-CoA. ATP + 4-Coumarate + CoA <=> AMP + Diphosphate + p-Coumaroyl-CoA (R01616, EC 6.2.1.12). Catalysed by 4-coumarate--CoA ligase: ARB_02436, ARB_03625, ARB_06685.
2-Hexaprenyl-3-methyl-5-hydroxy-6-methoxy-1,4-benzoquinone => Ubiquinone. 2-Hexaprenyl-3-methyl-5-hydroxy-6-methoxy-1,4-benzoquinone + S-Adenosyl-L-methionine <=> Ubiquinone-6 + S-Adenosyl-L-homocysteine (R02175, EC 2.1.1.64). Catalysed by polyprenyldihydroxybenzoate methyltransferase / 3-demethylubiquinol 3-O-methyltransferase: ARB_03737.
S-Adenosyl-L-methionine + 3-Demethylubiquinone-9 <=> S-Adenosyl-L-homocysteine + Ubiquinone-9 (R07235, EC 2.1.1.64). Catalysed by polyprenyldihydroxybenzoate methyltransferase / 3-demethylubiquinol 3-O-methyltransferase: ARB_03737.
2-Polyprenyl-6-methoxyphenol + Oxygen <=> 2-Polyprenyl-6-methoxy-1,4-benzoquinone + H2O (R08773, EC 1.14.13.-). Catalysed by 4-hydroxy-3-polyprenylbenzoate 5-hydroxylase / 2-methoxy-6-polyprenylphenol 4-hydroxylase: ARB_00134.
2-Polyprenyl-6-methoxy-1,4-benzoquinone + S-Adenosyl-L-methionine <=> 2-Polyprenyl-3-methyl-6-methoxy-1,4-benzoquinone + S-Adenosyl-L-homocysteine (R08774). Catalysed by 2-methoxy-6-polyprenyl-1,4-benzoquinol methylase: ARB_01967.

The pathway described above: Ubiquinone and other terpenoid-quinone biosynthesis - Trichophyton benhamiae
KEGG pathway abe00130
Class: Metabolism > Metabolism of cofactors and vitamins

## Modules complete in this genome
Ubiquinone biosynthesis, eukaryotes, 4-hydroxybenzoate + polyprenyl-PP => ubiquinone (M00128)
